Organism: Mus musculus (translated from human by orthology)
Evidence: text mining, prediction, high-throughput screens or automatic expansion of pathway diagrams; not curated as such by hand

Text-mined or predicted regulation:
Transcription factors without a cited paper, each regulates transcription of [this gene product]: Cdx2, Grhl2, Hnf1b [ReMap, DoRothEA confidence D]; Ctcf, Egr1, Fos, Gata2, Mitf, Tfap2c [PAZAR, DoRothEA confidence D]

Target: Nr2e3
Identifier: Q9QXZ7
Protein name: Photoreceptor-specific nuclear receptor